Alternate Carbon Metabolism in Pseudarthrobacter chlorophenolicus A6
Subsystem of EMBL GEMs Pseudarthrobacter chlorophenolicus A6, a genome-scale metabolic model of Pseudarthrobacter chlorophenolicus A6. It holds 110 reactions and 113 genes.
The model file names no subsystems; reactions are grouped by the subsystem or pathway that their identifiers have in BiGG, VMH, KEGG or MetaCyc, so a group may be only a fragment of its pathway.

- H2O + 2-Hydroxyhepta-2-4-dienedioate => 2,4-Dihydroxyhept-2-enedioate in the cytosol. 2hh24dd hydratase, encoded by WP_015938762.1.
- 2,4-Dihydroxyhept-2-enedioate => Pyruvate + Succinic semialdehyde in the cytosol. 2,4-dihydroxyhept-2-ene-1,7-dioic acid aldolase (EC 4.1.2.52), encoded by WP_043794224.1.
- Methylisocitrate <=> Pyruvate + Succinate in the cytosol. Methylisocitrate lyase (EC 4.1.3.30), encoded by WP_015936733.1.
- 3-hydroxycinnamic acid + H+ + Nicotinamide adenine dinucleotide - reduced + O2 => 2,3-dihydroxicinnamic acid + H2O + Nicotinamide adenine dinucleotide in the cytosol. 3-hydroxycinnamate hydroxylase (EC 1.14.13.127), encoded by WP_009358117.1.
- 2,3-dihydroxicinnamic acid + O2 => H+ + 2-hydroxy-6-ketononatrienedioate in the cytosol. 2,3-dihydroxycinnamate 1,2-dioxygenase (EC 1.13.11.16), no gene assigned.
- H2O + 2-hydroxy-6-ketononatrienedioate => Fumarate + H+ + 2-Oxopent-4-enoate in the cytosol. 2-hydroxy-6-ketononotrienedioate hydrolase (EC 3.7.1.14), encoded by WP_015937479.1 or WP_015938398.1.
- H2O + 2-Oxopent-4-enoate => 4-Hydroxy-2-oxopentanoate in the cytosol. 2-oxopent-4-enoate hydratase (EC 4.2.1.80), encoded by WP_015938762.1.
- 4-Hydroxy-2-oxopentanoate => Acetaldehyde + Pyruvate in the cytosol. 4-hydroxy-2-oxopentanoate aldolase (EC 4.1.3.39), no gene assigned.
- Acetaldehyde + H2O + Nicotinamide adenine dinucleotide => Acetate + 2 H+ + Nicotinamide adenine dinucleotide - reduced in the cytosol. Aldehyde dehydrogenase (acetaldehyde, NAD) (EC 1.2.1.5), encoded by WP_012630824.1 or WP_015937949.1 or WP_015938460.1.
- Acetaldehyde + H2O + Nicotinamide adenine dinucleotide phosphate => Acetate + 2 H+ + Nicotinamide adenine dinucleotide phosphate - reduced in the cytosol. Aldehyde dehydrogenase (acetaldehyde, NADP) (EC 1.2.1.5), encoded by WP_015937949.1.
- 3-(3-hydroxy-phenyl)propionate + H+ + Nicotinamide adenine dinucleotide - reduced + O2 => 3-(2,3-Dihydroxyphenyl)propanoate + H2O + Nicotinamide adenine dinucleotide in the cytosol. 3-(3-hydroxy-phenyl)propionate hydroxylase (EC 1.14.13.127), encoded by WP_009358117.1.
- 3-(2,3-Dihydroxyphenyl)propanoate + O2 => H+ + 2-Hydroxy-6-oxonona-2,4-diene-1,9-dioate in the cytosol. 2,3-dihydroxypheylpropionate 1,2-dioxygenase (EC 1.13.11.16), no gene assigned.
- H2O + 2-Hydroxy-6-oxonona-2,4-diene-1,9-dioate => H+ + 2-Oxopent-4-enoate + Succinate in the cytosol. 2-hydroxy-6-ketonona-2,4-dienedioic acid hydrolase (EC 3.7.1.14), encoded by WP_015937479.1 or WP_015938398.1.
- 5-Dehydro-D-gluconate + H+ + Nicotinamide adenine dinucleotide phosphate - reduced <=> D-Gluconate + Nicotinamide adenine dinucleotide phosphate in the cytosol. 5-dehydro-D-gluconate reductase (EC 1.1.1.69), encoded by WP_012630951.1 or WP_015935697.1.
- ATP + D-Gluconate => 6-Phospho-D-gluconate + ADP + H+ in the cytosol. Gluconokinase (EC 2.7.1.12), encoded by WP_015935699.1 or WP_015936011.1 or WP_015936349.1.
- Arbutin 6-phosphate + H2O => D-Glucose 6-phosphate + Hydroquinone in the cytosol. Arbutin 6-phosphate glucohydrolase (EC 3.2.1.86), encoded by WP_015935647.1 or WP_015936265.1 or WP_015937783.1.
- D-Glucose 1-phosphate <=> D-Glucose 6-phosphate in the cytosol. Phosphoglucomutase (EC 5.4.2.5), encoded by WP_012631003.1 or WP_015938373.1.
- D-Glucose 6-phosphate + UDPglucose => H+ + Alpha,alpha'-Trehalose 6-phosphate + UDP in the cytosol. Alpha,alpha-trehalose-phosphate synthase (UDP-forming) (EC 2.4.1.15), encoded by WP_015936088.1.
- H2O + Alpha,alpha'-Trehalose 6-phosphate => D-Glucose 6-phosphate + D-Glucose in the cytosol. Trehalose-6-phosphate hydrolase (EC 3.2.1.93), encoded by WP_015936080.1.
- D-Glucose <=> D-Fructose in the cytosol. Xylose isomerase (EC 5.3.1.5), encoded by WP_015937360.1.
- ATP + D-Fructose => ADP + D-Fructose 6-phosphate + H+ in the cytosol. Hexokinase (D-fructose:ATP) (EC 2.7.1.4), encoded by WP_015936918.1 or WP_015938056.1.
- D-Mannitol 1-phosphate + Nicotinamide adenine dinucleotide <=> D-Fructose 6-phosphate + H+ + Nicotinamide adenine dinucleotide - reduced in the cytosol. Mannitol-1-phosphate 5-dehydrogenase (EC 1.1.1.17), encoded by WP_015938935.1.
- D-Mannose 6-phosphate <=> D-Fructose 6-phosphate in the cytosol. Mannose-6-phosphate isomerase (EC 5.3.1.8), encoded by WP_015935927.1 or WP_015936419.1 or WP_015936471.1.
- H2O + Alpha,alpha'-Trehalose 6-phosphate => Phosphate + Trehalose in the cytosol. Trehalose-phosphatase (EC 3.1.3.12), encoded by WP_015936087.1.
- Trehalose <=> Maltose in the cytosol. Maltose trehalose isomerase (EC 5.4.99.16), encoded by WP_015936081.1 or WP_015938755.1.
- Maltose + Maltotriose => D-Glucose + Maltotetraose in the cytosol. Amylomaltase (maltotriose) (EC 2.4.1.25), encoded by WP_015935704.1.
- Maltose + Maltotetraose => D-Glucose + Maltopentaose in the cytosol. Amylomaltase (maltotetraose) (EC 2.4.1.25), encoded by WP_015935704.1.
- Maltose + Maltopentaose => D-Glucose + Maltohexaose in the cytosol. Amylomaltase (maltopentaose) (EC 2.4.1.25), encoded by WP_015935704.1.
- Maltose + Maltohexaose => D-Glucose + Maltoheptaose in the cytosol. Amylomaltase (maltohexaose) (EC 2.4.1.25), encoded by WP_015935704.1.
- H2O + Maltopentaose => D-Glucose + Maltotetraose in the cytosol. Maltodextrin glucosidase (maltopentaose) (EC 3.2.1.74), no gene assigned.
- H2O + Maltotetraose => D-Glucose + Maltotriose in the cytosol. Maltodextrin glucosidase (maltotetraose), no gene assigned.
- Maltopentaose + Phosphate <=> D-Glucose 1-phosphate + Maltotetraose in the cytosol. Maltodextrin phosphorylase (maltopentaose) (EC 2.4.1.1), no gene assigned.
- N-Acetylneuraminate => N-Acetyl-D-mannosamine + Pyruvate in the cytosol. N-Acetylneuraminate lyase (EC 4.1.3.3), no gene assigned.
- N-Acetyl-D-mannosamine + ATP => N-Acetyl-D-mannosamine 6-phosphate + ADP + H+ in the cytosol. N-acetyl-D-mannosamine kinase (EC 2.7.1.60), encoded by WP_015937359.1.
- N-Acetyl-D-mannosamine 6-phosphate <=> N-Acetyl-D-glucosamine 6-phosphate in the cytosol. N-acetylmannosamine 6-phosphate epimerase (EC 5.1.3.9), encoded by WP_015938544.1.
- N-Acetyl-D-glucosamine 6-phosphate + H2O => Acetate + D-Glucosamine 6-phosphate in the cytosol. N-acetylglucosamine-6-phosphate deacetylase (EC 3.5.1.25), encoded by WP_015938545.1.
- D-Glucosamine 6-phosphate + H2O => D-Fructose 6-phosphate + Ammonium in the cytosol. Glucosamine-6-phosphate deaminase (EC 3.5.99.6), encoded by WP_015937501.1 or WP_015938556.1.
- D-Glyceraldehyde + H+ + Nicotinamide adenine dinucleotide - reduced <=> Glycerol + Nicotinamide adenine dinucleotide in the cytosol. Alcohol dehydrogenase (glycerol) (EC 1.1.1.72), encoded by WP_012623564.1.
- ATP + Glycerol => ADP + Glycerol 3-phosphate + H+ in the cytosol. Glycerol kinase (EC 2.7.1.30), encoded by WP_015937178.1.
- Nicotinamide adenine dinucleotide + Butanol <=> Butanal + H+ + Nicotinamide adenine dinucleotide - reduced in the cytosol. Alcohol dehydrogenase (butanol) (EC 1.1.1, 1.1.1.-), encoded by WP_012623564.1.
- Butanal + H2O + Nicotinamide adenine dinucleotide => Butyrate (n-C4:0) + 2 H+ + Nicotinamide adenine dinucleotide - reduced in the cytosol. Aldehyde dehydrogenase (butanal, NAD), encoded by WP_012630824.1.
- Butanal + H2O + Ferredoxin (oxidized form 4:2) <=> Butyrate (n-C4:0) + 3 H+ + Ferredoxin (reduced form 4:2) in the cytosol. Butyraldehyde:ferredoxin oxidoreductase, no gene assigned.
- 2-Oxobutanoate + Coenzyme A + Ferredoxin (oxidized form 4:2) <=> CO2 + H+ + Propanoyl-CoA + Ferredoxin (reduced form 4:2) in the cytosol. Pyruvate synthase, no gene assigned.
- 3-Methyl-2-oxobutanoate + Coenzyme A + Ferredoxin (oxidized form 4:2) <=> CO2 + H+ + Isobutyryl-CoA + Ferredoxin (reduced form 4:2) in the cytosol. 3-methyl-2-oxobutanoate dehydrogenase (ferredoxin), no gene assigned.
- (S)-3-Methyl-2-oxopentanoate + Coenzyme A + Ferredoxin (oxidized form 4:2) <=> CO2 + H+ + 2-Methylbutanoyl-CoA + Ferredoxin (reduced form 4:2) in the cytosol. 3-methyl-2-oxopentanoate dehydrogenase (ferredoxin), no gene assigned.
- H2O + Oxaloacetate + Propanoyl-CoA => 2-Methylcitrate + Coenzyme A + H+ in the cytosol. 2-methylcitrate synthase (EC 2.3.3.5), no gene assigned.
- 2-Methylcitrate => Cis-2-Methylaconitate + H2O in the cytosol. 2-methylcitrate dehydratase (EC 4.2.1.79), encoded by WP_015936734.1.
- Cis-2-Methylaconitate + H2O <=> Methylisocitrate in the cytosol. 2-methylisocitrate dehydratase (EC 4.2.1.99), no gene assigned.
- Phosphate + Propanoyl-CoA => Coenzyme A + Propanoyl phosphate in the cytosol. Phosphate acetyltransferase (EC 2.3.1.8), encoded by WP_015938203.1.
- ADP + Propanoyl phosphate <=> ATP + Propionate (n-C3:0) in the cytosol. Propionate kinase (EC 2.7.2.15), encoded by WP_015938201.1.
- H2O + Nicotinamide adenine dinucleotide + Phenylacetaldehyde <=> 2 H+ + Nicotinamide adenine dinucleotide - reduced + Phenylacetic acid in the cytosol. Aldehyde dehydrogenase (phenylacetaldehyde, NAD) (EC 1.2.1.5), encoded by WP_015938486.1 or WP_015938766.1.
- ATP + Coenzyme A + Phenylacetic acid => AMP + Phenylacetyl-CoA + Diphosphate in the cytosol. Phenylacetate-CoA ligase (EC 6.2.1.30), encoded by WP_043794770.1.
- H+ + Nicotinamide adenine dinucleotide phosphate - reduced + O2 + Phenylacetyl-CoA => H2O + Nicotinamide adenine dinucleotide phosphate + Ring 1,2-epoxyphenylacetyl-CoA in the cytosol. Ring 1,2-phenylacetyl-CoA epoxidase (NADPH), encoded by WP_015938117.1 and WP_015938118.1 and WP_015938119.1 and WP_015938120.1 and WP_015938121.1.
- Ring 1,2-epoxyphenylacetyl-CoA <=> 2-oxepin-2(3H)-ylideneacetyl-CoA in the cytosol. Ring 1,2-epoxyphenylacetyl-CoA isomerase (oxepin-CoA forming), no gene assigned.
- 2-oxepin-2(3H)-ylideneacetyl-CoA + 2 H2O + Nicotinamide adenine dinucleotide phosphate => 3-oxo-5,6-dehydrosuberyl-CoA + 2 H+ + Nicotinamide adenine dinucleotide phosphate - reduced in the cytosol. Oxepin-CoA hydrolase/ 3-oxo-5,6-dehydrosuberyl-CoA semialdehyde dehydrogenase (NADP+), encoded by WP_015938210.1.
- 3-oxo-5,6-dehydrosuberyl-CoA + Coenzyme A => 2,3-dehydroadipyl-CoA + Acetyl-CoA in the cytosol. 3-oxo-5,6-dehydrosuberyl-CoA thiolase (EC 2.3.1.223), no gene assigned.
- 2,3-dehydroadipyl-CoA + H2O <=> (3S)-3-Hydroxyadipyl-CoA in the cytosol. 2,3-dehydroadipyl-CoA hydratase (EC 4.2.1.17), encoded by WP_015936854.1 or WP_015938219.1.
- (3S)-3-Hydroxyadipyl-CoA + Nicotinamide adenine dinucleotide <=> H+ + Nicotinamide adenine dinucleotide - reduced + 3-Oxoadipyl-CoA in the cytosol. 3-hydroxyadipyl-CoA dehydrogenase (NAD+) (EC 1.1.1.35), no gene assigned.
- H2O + Nicotinamide adenine dinucleotide phosphate + Propanal => 2 H+ + Nicotinamide adenine dinucleotide phosphate - reduced + Propionate (n-C3:0) in the cytosol. Aldehyde dehydrogenase (propanal, NADP), encoded by WP_015937949.1.
- Allantoate + 2 H+ + 2 H2O => CO2 + 2 Ammonium + (-)-Ureidoglycolate in the cytosol. Allantoate amidohydrolase (EC 3.5.3.9), encoded by WP_015938670.1.
- L-Arabinose <=> L-Ribulose in the cytosol. L-arabinose isomerase (EC 5.3.1.4), encoded by WP_015935607.1.
- ATP + L-Ribulose => ADP + H+ + L-Ribulose 5-phosphate in the cytosol. L-ribulokinase (L-ribulose) (EC 2.7.1.16), encoded by WP_015935605.1.
- L-Ribulose 5-phosphate <=> D-Xylulose 5-phosphate in the cytosol. L-ribulose-phosphate 4-epimerase (EC 5.1.3.4), encoded by WP_015935606.1.
- H2O + 6pgg c => D-Glucose 6-phosphate + D-Glucose in the cytosol. 6-phospho-beta-glucosidase, encoded by WP_015935647.1 or WP_015937783.1.
- H2O + Cyclic diguanosine monophosphate => H+ + 5-Phosphoguanylyl(3->5)guanosine in the cytosol. 3,5-cyclic-nucleotide phosphodiesterase, encoded by WP_012630970.1 or WP_015936117.1 or WP_015936559.1 or WP_015938014.1 or WP_015938604.1.
- Cytidine + H2O => Cytosine + D-Ribose in the cytosol. Cytidine hydrolase (EC 3.2.2.8), encoded by WP_012630923.1.
- ATP + D-Ribose => ADP + H+ + Alpha-D-Ribose 5-phosphate in the cytosol. Ribokinase (EC 2.7.1.15), encoded by WP_012630925.1 or WP_050767137.1.
- ATP + Deoxyribose => 2-Deoxy-D-ribose 5-phosphate + ADP + H+ in the cytosol. Deoxyribokinase (EC 2.7.1.15), encoded by WP_050767137.1.
- 2-Deoxy-D-ribose 5-phosphate => Acetaldehyde + Glyceraldehyde 3-phosphate in the cytosol. Deoxyribose-phosphate aldolase (EC 4.1.2.4), encoded by WP_015936515.1.
- H2O + Sucrose 6-phosphate => D-Fructose + D-Glucose 6-phosphate in the cytosol. Beta-fructofuranosidase (EC 3.2.1.26), encoded by WP_015938940.1.
- Formyl-CoA + Oxalate <=> Formate + Oxalyl-CoA in the cytosol. Formyl-CoA Transferase (EC 2.8.3.16), encoded by WP_012631010.1 or WP_015938464.1.
- ATP + D-Fructose 1-phosphate => ADP + D-Fructose 1,6-bisphosphate + H+ in the cytosol. Fructose-1-phosphate kinase (EC 2.7.1.56), encoded by WP_015935752.1.
- H2O + Melibiose => D-Galactose + D-Glucose in the cytosol. A-galactosidase (melibiose) (EC 3.2.1.22), encoded by WP_015936949.1.
- ATP + D-Galactose <=> ADP + Alpha-D-Galactose 1-phosphate + H+ in the cytosol. Galactokinase (EC 2.7.1.6), encoded by WP_015936447.1.
- D-Glucarate => 5-Dehydro-4-deoxy-D-glucarate + H2O in the cytosol. Glucarate dehydratase (EC 4.2.1.40), encoded by WP_012630774.1 or WP_015935575.1 or WP_015937284.1.
- 5-Dehydro-4-deoxy-D-glucarate => 2-Hydroxy-3-oxopropanoate + Pyruvate in the cytosol. 5-dehydro-4-deoxyglucarate aldolase (EC 4.1.2.20), encoded by WP_015936324.1.
- Hydroxypyruvate <=> 2-Hydroxy-3-oxopropanoate in the cytosol. Hydroxypyruvate isomerase (EC 5.3.1.22), encoded by WP_015938587.1.
- 2-Hydroxy-3-oxopropanoate + H+ + Nicotinamide adenine dinucleotide - reduced <=> (R)-Glycerate + Nicotinamide adenine dinucleotide in the cytosol. Tartronate semialdehyde reductase (EC 1.1.1.60), encoded by WP_012630952.1 or WP_015935731.1 or WP_015938588.1.
- D-Glucuronate <=> D-Fructuronate in the cytosol. Glucuronate isomerase (D-glucuronate) (EC 5.3.1.12), encoded by WP_015936007.1.
- D-Mannonate + Nicotinamide adenine dinucleotide <=> D-Fructuronate + H+ + Nicotinamide adenine dinucleotide - reduced in the cytosol. Mannonate oxidoreductase (EC 1.1.1.57), encoded by WP_015936919.1.
- D-Galacturonate <=> D-Tagaturonate in the cytosol. Glucuronate isomerase (D-galacturonate) (EC 5.3.1.12), encoded by WP_015936007.1.
- H+ + Hydroxypyruvate + Nicotinamide adenine dinucleotide - reduced => (R)-Glycerate + Nicotinamide adenine dinucleotide in the cytosol. Hydroxypyruvate reductase (NADH) (EC 1.1.1.81), encoded by WP_012630766.1 or WP_012630828.1 or WP_012630871.1 or WP_012630931.1 or WP_015935696.1.
- H+ + Hydroxypyruvate + Nicotinamide adenine dinucleotide phosphate - reduced => (R)-Glycerate + Nicotinamide adenine dinucleotide phosphate in the cytosol. Hydroxypyruvate reductase (NADPH) (EC 1.1.1.81), encoded by WP_012630766.1.
- 5-Dehydro-D-gluconate + H+ + Nicotinamide adenine dinucleotide - reduced <=> L-Idonate + Nicotinamide adenine dinucleotide in the cytosol. L-idonate 5-dehydrogenase (EC 1.1.1.366), encoded by WP_015936220.1.
- 5-Dehydro-D-gluconate + H+ + Nicotinamide adenine dinucleotide phosphate - reduced => L-Idonate + Nicotinamide adenine dinucleotide phosphate in the cytosol. L-indonate 5-dehydrogenase (NADP) (EC 1.1.1.264), encoded by WP_015936220.1.
- Myo-Inositol + Nicotinamide adenine dinucleotide phosphate <=> H+ + Nicotinamide adenine dinucleotide phosphate - reduced + 2-Inosose in the cytosol. Ketoinositol reductase, encoded by WP_012630987.1 or WP_015935999.1.
- H2O + Lactose => D-Galactose + D-Glucose in the cytosol. B-galactosidase (EC 3.2.1.23), encoded by WP_015938282.1 or WP_015938676.1 or WP_015938868.1.
- H2O + Lactose => D-Galactose + D-Glucose in the periplasm. B-galactosidase (EC 3.2.1.23), encoded by WP_015938676.1.
- D-Malate + Nicotinamide adenine dinucleotide => CO2 + Nicotinamide adenine dinucleotide - reduced + Pyruvate in the cytosol. Malate decarboxylating oxidoreductase (decarboxylating) (EC 1.1.1.83), encoded by WP_015935668.1.
- D-Mannonate => 2-Dehydro-3-deoxy-D-gluconate + H2O in the cytosol. D-mannonate hydrolyase (EC 4.2.1.8), no gene assigned.
- 2-Phosphoglycolate + H2O => Glycolate + Phosphate in the cytosol. Phosphoglycolate phosphatase (EC 3.1.3.18), encoded by WP_015937017.1 or WP_015937441.1.
- Glycolate + Ubiquinone-8 => Glyoxylate + Ubiquinol-8 in the cytosol. Glycolate oxidase, encoded by WP_015936269.1.
- Glycolate + Menaquinone 8 => Glyoxylate + Menaquinol 8 in the cytosol. Glycolate oxidase, encoded by WP_015936269.1.
- 2-Demethylmenaquinone 8 + Glycolate => 2-Demethylmenaquinol 8 + Glyoxylate in the cytosol. Glycolate oxidase, encoded by WP_015936269.1.
- D-Mannose 1-phosphate <=> D-Mannose 6-phosphate in the cytosol. Phosphomannomutase (EC 5.4.2.8), encoded by WP_015936038.1 or WP_015936521.1 or WP_015937799.1.
- H2O + D-Mannose 6-phosphate => D-Mannose + Phosphate in the cytosol. Mannose 6-phosphate phosphatase, encoded by WP_015936722.1.
- ATP + D-Mannose => ADP + H+ + D-Mannose 6-phosphate in the cytosol. Hexokinase (D-mannose:ATP) (EC 2.7.1.7), no gene assigned.
- L-Rhamnose <=> L-Rhamnulose in the cytosol. L-rhamnose isomerase (EC 5.3.1.14), encoded by WP_015938264.1.
- ATP + L-Rhamnulose => ADP + H+ + L-Rhamnulose 1-phosphate in the cytosol. Rhamnulokinase (EC 2.7.1.5), encoded by WP_015938262.1.
- L-Rhamnulose 1-phosphate <=> Dihydroxyacetone phosphate + L-Lactaldehyde in the cytosol. Rhamnulose-1-phosphate aldolase (EC 4.1.2.19), no gene assigned.
- H2O + L-Lactaldehyde + Nicotinamide adenine dinucleotide => 2 H+ + L-Lactate + Nicotinamide adenine dinucleotide - reduced in the cytosol. Lactaldehyde dehydrogenase (EC 1.2.1.22), encoded by WP_012630824.1 or WP_015935798.1 or WP_015937949.1.
- H+ + L-Lactaldehyde + Nicotinamide adenine dinucleotide - reduced <=> (S)-Propane-1,2-diol + Nicotinamide adenine dinucleotide in the cytosol. Lacaldehyde reductase (S-propane-1,2-diol forming) (EC 1.1.1.77), encoded by WP_012623564.1 or WP_012623575.1.
- H2O + Sucrose => D-Fructose + D-Glucose in the cytosol. Sucrose hydrolyzing enzyme (EC 3.2.1.48), encoded by WP_015938423.1 or WP_015938940.1.
- 2-Oxoglutarate + O2 + Taurine => Aminoacetaldehyde + CO2 + H+ + Sulfite + Succinate in the cytosol. Taurine dioxygenase (EC 1.14.11.17), encoded by WP_015936044.1.
- UDPglucose <=> UDPgalactose in the cytosol. UDPglucose 4-epimerase (EC 5.1.3.2), encoded by WP_015935789.1 or WP_015937706.1 or WP_015938071.1 or WP_015938295.1 or WP_015939041.1.
- H2O + Uridine => D-Ribose + Uracil in the cytosol. Uridine hydrolase (EC 3.2.2.3), encoded by WP_012630923.1.
- D-Xylose <=> D-Xylulose in the cytosol. Xylose isomerase (EC 5.3.1.5), encoded by WP_015937360.1.
- ATP + D-Xylulose => ADP + H+ + D-Xylulose 5-phosphate in the cytosol. Xylulokinase (EC 2.7.1.17), encoded by WP_015937361.1.
- ATP + L-Xylulose => ADP + H+ + L-Xylulose 5-phosphate in the cytosol. L-xylulokinase (EC 2.7.1.53), no gene assigned.
- L-Xylulose 5-phosphate => L-Ribulose 5-phosphate in the cytosol. L-xylulose 5-phosphate 3-epimerase (EC 5.1.3.22), encoded by WP_015935606.1.

Genes: WP_015938762.1, WP_009358117.1, WP_012630951.1, WP_015935697.1, WP_015935647.1, WP_015936265.1, WP_015937783.1, WP_015938545.1, WP_012623564.1, WP_015938486.1, WP_015938766.1, WP_012630824.1, WP_015937949.1, WP_015938460.1, WP_015938670.1, WP_015935704.1, WP_015938544.1, WP_015937359.1, WP_015935607.1, WP_012630970.1, WP_015936117.1, WP_015936559.1, WP_015938014.1, WP_015938604.1, WP_012630923.1, WP_015936854.1, WP_015938219.1, WP_043794224.1, WP_050767137.1, WP_015936515.1, WP_015938940.1, WP_012631010.1, WP_015938464.1, WP_015935752.1, WP_015937501.1, WP_015938556.1, WP_015936447.1, WP_015936949.1, WP_015936324.1, WP_012630774.1, WP_015935575.1, WP_015937284.1, WP_015936269.1, WP_015937178.1, WP_015935699.1, WP_015936011.1, WP_015936349.1, WP_015936007.1, WP_015936918.1, WP_015938056.1, WP_015937479.1, WP_015938398.1, WP_015938587.1, WP_012630766.1, WP_012630828.1, WP_012630871.1, WP_012630931.1, WP_015935696.1, WP_015936220.1, WP_012630987.1, WP_015935999.1, WP_015938282.1, WP_015938676.1, WP_015938868.1, WP_015935798.1, WP_012623575.1, WP_015938935.1, WP_015935668.1, WP_015935927.1, WP_015936419.1, WP_015936471.1, WP_015936919.1, WP_015936734.1, WP_015936733.1, WP_015936722.1, WP_015936081.1, WP_015938755.1, WP_015938210.1, WP_015938117.1, WP_015938118.1, WP_015938119.1, WP_015938120.1, WP_015938121.1, WP_043794770.1, WP_015937017.1, WP_015937441.1, WP_012631003.1, WP_015938373.1, WP_015936038.1, WP_015936521.1, WP_015937799.1, WP_015938201.1, WP_015938203.1, WP_012630925.1, WP_015935605.1, WP_015935606.1, WP_015938264.1, WP_015938262.1, WP_015938423.1, WP_015936044.1, WP_015936080.1, WP_015936087.1, WP_015936088.1, WP_012630952.1, WP_015935731.1, WP_015938588.1, WP_015935789.1, WP_015937706.1, WP_015938071.1, WP_015938295.1, WP_015939041.1, WP_015937360.1, WP_015937361.1